MapMan bin: Cellular respiration > oxidative phosphorylation > cytochrome c oxidase complex > core components > component COX5b
Species: Calamus simplicifolius
Database: MapMan bin assignment (PLAZA 5.0)
Identifier: 2.4.5.1.4
Parent bin: Cellular respiration > oxidative phosphorylation > cytochrome c oxidase complex > core components

Genes assigned to this bin (3):
- CALSI_Maker00008918
- CALSI_Maker00033935
- CALSI_Maker00034112
